Pathway: Carbon fixation pathways in prokaryotes - Desulfoluna limicola
KEGG pathway dek00720
Organism: Desulfoluna limicola (Prokaryotes > Bacteria > Thermodesulfobacteriota > Desulfoluna)
The steps and any description are KEGG's general ones. This genome's genes are matched to them by orthology.
Class: Metabolism > Energy metabolism

Reductive acetyl-CoA pathway (Wood-Ljungdahl pathway) (module M00377, complete in this genome)
1. CO2 => CO. CO + H2O + 2 Oxidized ferredoxin <=> CO2 + 2 Reduced ferredoxin + 2 H+ (R07157, EC 1.2.7.4). Catalysed by anaerobic carbon-monoxide dehydrogenase catalytic subunit: cooS_1 (DSLASN_16750), cooS_2 (DSLASN_29000), cooS_3 (DSLASN_47710).
2. From the substrate of step 1: CO2 => Formate. Formate + NADP+ <=> CO2 + NADPH + H+ (R00134, EC 1.17.1.10). Catalysed by formate dehydrogenase (NADP+) alpha subunit: DSLASN_10670.
3. Formate + Tetrahydrofolate => 10-Formyltetrahydrofolate. Tetrahydrofolate + Formate + ATP <=> ADP + Orthophosphate + 10-Formyltetrahydrofolate (R00943, EC 6.3.4.3). Catalysed by formate--tetrahydrofolate ligase: fhs (DSLASN_16730).
4. 10-Formyltetrahydrofolate => 5,10-Methenyltetrahydrofolate. 5,10-Methenyltetrahydrofolate + H2O <=> 10-Formyltetrahydrofolate + H+ (R01655, EC 3.5.4.9). Catalysed by methylenetetrahydrofolate dehydrogenase (NADP+) / methenyltetrahydrofolate cyclohydrolase: folD (DSLASN_16350); methenyltetrahydrofolate cyclohydrolase: fchA (DSLASN_16340).
5. 5,10-Methenyltetrahydrofolate => 5,10-Methylenetetrahydrofolate. 5,10-Methylenetetrahydrofolate + NADP+ <=> 5,10-Methenyltetrahydrofolate + NADPH (R01220, EC 1.5.1.5). Catalysed by methylenetetrahydrofolate dehydrogenase (NADP+) / methenyltetrahydrofolate cyclohydrolase: folD.
6. 5,10-Methylenetetrahydrofolate => 5-Methyltetrahydrofolate. 5-Methyltetrahydrofolate + NAD+ <=> 5,10-Methylenetetrahydrofolate + NADH + H+ (R07168, EC 1.5.1.54). Catalysed by methylenetetrahydrofolate reductase (NADH): metF (DSLASN_08730), DSLASN_10480, DSLASN_18700.
7. CO + 5-Methyltetrahydrofolate => Tetrahydrofolate + Acetyl-CoA. 5-Methyltetrahydrofolate + Co(I) corrinoid protein + H+ <=> Methyl-Co(III) corrinoid protein + Tetrahydrofolate (R02289, EC 2.1.1.258). Catalysed by 5-methyltetrahydrofolate corrinoid/iron sulfur protein methyltransferase: DSLASN_16780. Then: Acetyl-CoA + Co(I) corrinoid protein + H+ <=> CO + Methyl-Co(III) corrinoid protein + CoA (R08433, EC 2.3.1.169). Catalysed by acetyl-CoA synthase: DSLASN_16760. Alternatively: Tetrahydrofolate + Acetyl-CoA <=> 5-Methyltetrahydrofolate + CoA + CO (R10243, EC 2.1.1.258, 2.3.1.169). Catalysed by acetyl-CoA decarbonylase/synthase, CODH/ACS complex subunit delta: DSLASN_16740; acetyl-CoA decarbonylase/synthase, CODH/ACS complex subunit gamma: DSLASN_16770; acetyl-CoA synthase: DSLASN_16760; 5-methyltetrahydrofolate corrinoid/iron sulfur protein methyltransferase: DSLASN_16780.

Phosphate acetyltransferase-acetate kinase pathway, acetyl-CoA => acetate (module M00579, complete in this genome)
1. Acetyl-CoA <=> Acetyl phosphate. Acetyl-CoA + Orthophosphate <=> CoA + Acetyl phosphate (R00230, EC 2.3.1.8). Catalysed by phosphate acetyltransferase: pta_1 (DSLASN_09470), pta_2 (DSLASN_31770).
2. Acetyl phosphate <=> Acetate. ATP + Acetate <=> ADP + Acetyl phosphate (R00315, EC 2.7.2.1). Catalysed by acetate kinase: ackA (DSLASN_09460).

Reductive citrate cycle (Arnon-Buchanan cycle) (module M00173, partly present)
1. Acetyl-CoA => Pyruvate. 2 Reduced ferredoxin + Acetyl-CoA + CO2 + 2 H+ <=> 2 Oxidized ferredoxin + Pyruvate + CoA (R01196, EC 1.2.7.1, 1.2.7.11). Catalysed by pyruvate ferredoxin oxidoreductase alpha subunit: porA_2 (DSLASN_19150); pyruvate ferredoxin oxidoreductase beta subunit: DSLASN_10410, DSLASN_19140; pyruvate ferredoxin oxidoreductase delta subunit: DSLASN_10390; pyruvate ferredoxin oxidoreductase gamma subunit: DSLASN_19160; 2-oxoglutarate/2-oxoacid ferredoxin oxidoreductase subunit alpha: DSLASN_01140, DSLASN_44970; 2-oxoglutarate/2-oxoacid ferredoxin oxidoreductase subunit beta: korB (DSLASN_01150), DSLASN_44980; 2-oxoisovalerate/pyruvate ferredoxin oxidoreductase gamma subunit: DSLASN_10380; pyruvate-ferredoxin/flavodoxin oxidoreductase: poR_1 (DSLASN_37280), poR_2 (DSLASN_48450). Alternatively: Pyruvate + CoA + Oxidized flavodoxin <=> Acetyl-CoA + CO2 + Reduced flavodoxin (R10866, EC 1.2.8.1). Catalysed by pyruvate-ferredoxin/flavodoxin oxidoreductase: poR_1, poR_2.
2. Pyruvate => Phosphoenolpyruvate. ATP + Pyruvate + H2O <=> AMP + Phosphoenolpyruvate + Orthophosphate (R00199, EC 2.7.9.2). Catalysed by pyruvate, water dikinase: DSLASN_20430. Alternatively: ATP + Pyruvate + Orthophosphate <=> AMP + Phosphoenolpyruvate + Diphosphate (R00206, EC 2.7.9.1). Catalysed by pyruvate, orthophosphate dikinase: ppdK (DSLASN_18300).
3. Phosphoenolpyruvate => Oxaloacetate. Reaction R00345. No gene is listed for this step.
* Alternative to steps 2-3: Pyruvate => Oxaloacetate. ATP + Pyruvate + HCO3- <=> ADP + Orthophosphate + Oxaloacetate (R00344, EC 6.4.1.1). Catalysed by pyruvate carboxylase: DSLASN_30130; pyruvate carboxylase subunit B: pycB (DSLASN_36370), DSLASN_36920.
4. Oxaloacetate => (S)-Malate. (S)-Malate + NAD+ <=> Oxaloacetate + NADH + H+ (R00342, EC 1.1.1.37). Catalysed by malate dehydrogenase: mdh (DSLASN_27490).
5. (S)-Malate <=> Fumarate. (S)-Malate <=> Fumarate + H2O (R01082, EC 4.2.1.2). Catalysed by fumarate hydratase, class I: DSLASN_41930.
6. Fumarate <=> Succinate. Quinone + Succinate <=> Hydroquinone + Fumarate (R02164, EC 1.3.5.1). Catalysed by succinate dehydrogenase flavoprotein subunit: sdhA (DSLASN_19650); succinate dehydrogenase iron-sulfur subunit: frdB (DSLASN_19640); succinate dehydrogenase cytochrome b subunit: frdC (DSLASN_19660).
7. Succinate => Succinyl-CoA. ATP + Succinate + CoA <=> ADP + Orthophosphate + Succinyl-CoA (R00405, EC 6.2.1.5). Catalysed by succinyl-CoA synthetase alpha subunit: sucD (DSLASN_19680); succinyl-CoA synthetase beta subunit: sucC (DSLASN_19690).
8. Succinyl-CoA => 2-Oxoglutarate. 2 Reduced ferredoxin + Succinyl-CoA + CO2 + 2 H+ <=> 2 Oxidized ferredoxin + 2-Oxoglutarate + CoA (R01197, EC 1.2.7.11, 1.2.7.3). Catalysed by 2-oxoglutarate/2-oxoacid ferredoxin oxidoreductase subunit alpha: DSLASN_01140, DSLASN_44970; 2-oxoglutarate/2-oxoacid ferredoxin oxidoreductase subunit beta: korB, DSLASN_44980; 2-oxoglutarate ferredoxin oxidoreductase subunit delta: DSLASN_01130; 2-oxoglutarate ferredoxin oxidoreductase subunit gamma: korC (DSLASN_01160).
9. 2-Oxoglutarate => Isocitrate. Isocitrate + NADP+ <=> 2-Oxoglutarate + CO2 + NADPH + H+ (R00267, EC 1.1.1.42). Catalysed by isocitrate dehydrogenase: icd (DSLASN_06250).
10. Isocitrate => cis-Aconitate. Isocitrate <=> cis-Aconitate + H2O (R01900, EC 4.2.1.3). Catalysed by aconitate hydratase 2 / 2-methylisocitrate dehydratase: DSLASN_38700; aconitate hydratase A / 2-methylisocitrate dehydratase: acoA_2 (DSLASN_44920).
11. cis-Aconitate => Citrate. Citrate <=> cis-Aconitate + H2O (R01325, EC 4.2.1.3). Catalysed by aconitate hydratase 2 / 2-methylisocitrate dehydratase: DSLASN_38700; aconitate hydratase A / 2-methylisocitrate dehydratase: acoA_2.
12. Citrate => (3S)-Citryl-CoA. Reaction R01322. No gene is listed for this step.
13. (3S)-Citryl-CoA => Oxaloacetate + Acetyl-CoA. Reaction R00354. No gene is listed for this step.

Dicarboxylate-hydroxybutyrate cycle (module M00374, partly present)
1. Acetyl-CoA => Pyruvate. Reaction R01196 (porA_2, DSLASN_10410, DSLASN_19140, DSLASN_10390, DSLASN_19160, DSLASN_01140, DSLASN_44970, korB, DSLASN_44980, DSLASN_10380, poR_1, poR_2), as in step 1 of module M00173.
2. Pyruvate => Phosphoenolpyruvate. Reaction R00199 (DSLASN_20430), as in step 2 of module M00173.
3. Phosphoenolpyruvate => Oxaloacetate. Reaction R00345. No gene is listed for this step.
4. Oxaloacetate => (S)-Malate. Reaction R00342 (mdh), as in step 4 of module M00173.
5. (S)-Malate <=> Fumarate. Reaction R01082 (DSLASN_41930), as in step 5 of module M00173.
6. Fumarate <=> Succinate. Reaction R02164 (sdhA, frdB, frdC), as in step 6 of module M00173.
7. Succinate => Succinyl-CoA. Reaction R00405 (sucD, sucC), as in step 7 of module M00173.
8. Succinyl-CoA => Succinate semialdehyde. Reaction R09280. No gene is listed for this step.
9. Succinate semialdehyde => 4-Hydroxybutanoic acid. Reaction R09281. No gene is listed for this step.
10. 4-Hydroxybutanoic acid => 4-Hydroxybutyryl-CoA. Reaction R09279. No gene is listed for this step.
11. 4-Hydroxybutyryl-CoA => Crotonoyl-CoA. 4-Hydroxybutyryl-CoA <=> Crotonoyl-CoA + H2O (R10782, EC 4.2.1.120). Catalysed by 4-hydroxybutyryl-CoA dehydratase / vinylacetyl-CoA-Delta-isomerase: abfD (DSLASN_12450).
12. Crotonoyl-CoA => (S)-3-Hydroxybutanoyl-CoA. Reaction R03026. No gene is listed for this step.
13. (S)-3-Hydroxybutanoyl-CoA => Acetoacetyl-CoA. Reaction R01975. No gene is listed for this step.
14. Acetoacetyl-CoA => Acetyl-CoA. 2 Acetyl-CoA <=> CoA + Acetoacetyl-CoA (R00238, EC 2.3.1.9). Catalysed by acetyl-CoA C-acetyltransferase: DSLASN_00330, DSLASN_24500.

Further reactions
* Acetyl-CoA => Malonyl-CoA. ATP + Acetyl-CoA + HCO3- <=> ADP + Orthophosphate + Malonyl-CoA (R00742, EC 6.4.1.2). Catalysed by acetyl-CoA carboxylase, biotin carboxylase subunit: accC (DSLASN_36710).
* (S)-Methylmalonyl-CoA => (R)-Methylmalonyl-CoA. (R)-Methylmalonyl-CoA <=> (S)-Methylmalonyl-CoA (R02765, EC 5.1.99.1). Catalysed by methylmalonyl-CoA/ethylmalonyl-CoA epimerase: DSLASN_19490.
* (R)-Methylmalonyl-CoA <=> Succinyl-CoA (R00833, EC 5.4.99.2). Catalysed by methylmalonyl-CoA mutase: DSLASN_19480.

Modules complete in this genome
* Reductive acetyl-CoA pathway (Wood-Ljungdahl pathway) (M00377)
* Phosphate acetyltransferase-acetate kinase pathway, acetyl-CoA => acetate (M00579)
